Mitochondrial DNA Depletion Syndrome-3 (SMP0125734)

Organism: Homo sapiens
Category: Disease

Summary:
Mitochondrial DNA depletion syndromes are a group of autosomal recessive disorders. They are characterized by decreased levels of mitochondrial DNA (mtDNA), resulting in decreased energy production. Mitochondrial DNA depletion syndrome-3 is caused by a mutation in the gene coding for deoxyguanosine kinase (DGUOK). DGUOK aids in maintaining the levels of available deoxyguanosine triphosphate (dGTP), thus the deficiency of DGUOK impairs the synthesis of dGTP. Symptoms of DGUOK deficiency can arise in the form of a multi-system disease in neonates or an isolated hepatic disease in infancy, with the former being more common. The most common cause of death in both forms is progressive hepative disease.

Reactions among these elements:
1. Adenosine triphosphate + Adenosine monophosphate => 2 Adenosine diphosphate; catalysed by Adenylate kinase isoenzyme 1 (AK1)
2. Adenosine triphosphate + Guanosine diphosphate <=> Adenosine diphosphate + Guanosine triphosphate; catalysed by Nucleoside diphosphate kinase 6 (NME6)
3. Guanosine triphosphate + Water => Guanosine diphosphate + Phosphate; catalysed by Ectonucleoside triphosphate diphosphohydrolase 8 (ENTPD8), Ectonucleoside triphosphate diphosphohydrolase 5 (ENTPD5)
4. 5-amino-1-(5-phospho-D-ribosyl)imidazole-4-carboxylate <=> 5-Aminoimidazole ribonucleotide + Carbon dioxide; catalysed by Multifunctional protein ADE2 (PAICS)
5. Adenosine triphosphate + 5-amino-1-(5-phospho-D-ribosyl)imidazole-4-carboxylate + L-Aspartic acid <=> Adenosine diphosphate + Phosphoric acid + SAICAR; catalysed by Multifunctional protein ADE2 (PAICS)
6. SAICAR <=> Fumaric acid + AICAR; catalysed by Adenylosuccinate lyase (ADSL), adenylosuccinate lyase
7. AICAR + Pyrophosphate <=> 5-Aminoimidazole-4-carboxamide + Phosphoribosyl pyrophosphate; catalysed by Adenine phosphoribosyltransferase (APRT)
8. 10-Formyltetrahydrofolate + AICAR <=> Tetrahydrofolic acid + Phosphoribosyl formamidocarboxamide; catalysed by Bifunctional purine biosynthesis protein PURH (ATIC)
9. Adenosine + Water => Inosine + Ammonia; catalysed by Adenosine deaminase (ADA)
10. Inosine + Phosphate <=> Hypoxanthine + Ribose 1-phosphate; catalysed by Purine nucleoside phosphorylase (PNP), purine nucleoside phosphorylase
11. Adenosine diphosphate ribose + Water => Adenosine monophosphate + D-Ribose 5-phosphate; catalysed by ADP-sugar pyrophosphatase (NUDT5)
12. D-Ribose 5-phosphate + Adenosine triphosphate <=> Phosphoribosyl pyrophosphate + Adenosine monophosphate; catalysed by  Ribose-phosphate pyrophosphokinase 3 (PRPS1L1)
13. Adenosine monophosphate + Water <=> Inosinic acid + Ammonia; catalysed by AMP deaminase 1 (AMPD1)
14. Inosinic acid + Ammonia + NADP <=> Guanosine monophosphate + NADPH; catalysed by GMP reductase 1 (GMPR)
15. Guanosine monophosphate + Water => Guanosine + Phosphoric acid; catalysed by Cytosolic purine 5'-nucleotidase (NT5C2)
16. Guanosine + Phosphate <=> Guanine + Ribose 1-phosphate; catalysed by Purine nucleoside phosphorylase (PNP), purine nucleoside phosphorylase
17. Guanine + Water => Xanthine + Ammonia; catalysed by Guanine deaminase (GDA)
18. Xanthine + NAD + Water => Uric acid + NADH; catalysed by Xanthine dehydrogenase/oxidase (XDH)
19. Adenosine triphosphate + Guanosine monophosphate <=> Adenosine diphosphate + Guanosine diphosphate; catalysed by Guanylate kinase (GUK1), guanylate kinase
20. Guanosine monophosphate + Pyrophosphate <=> Guanine + Phosphoribosyl pyrophosphate; catalysed by Adenine phosphoribosyltransferase (APRT), Hypoxanthine-guanine phosphoribosyltransferase (HPRT1)
21. Guanosine triphosphate + Inosinic acid + L-Aspartic acid <=> Guanosine diphosphate + Phosphate + Adenylsuccinic acid; catalysed by Adenylosuccinate synthetase isozyme 2 (ADSS2)
22. Adenylsuccinic acid <=> Fumaric acid + Adenosine monophosphate; catalysed by Adenylosuccinate lyase (ADSL), adenylosuccinate lyase
23. Inosinic acid + Water => Inosine + Phosphate; catalysed by Cytosolic purine 5'-nucleotidase (NT5C2)
24. Inosinic acid + Water <=> Phosphoribosyl formamidocarboxamide; catalysed by Bifunctional purine biosynthesis protein PURH (ATIC)
25. Inosinic acid + Pyrophosphate <=> Hypoxanthine + Phosphoribosyl pyrophosphate; catalysed by Hypoxanthine-guanine phosphoribosyltransferase (HPRT1)
26. Inosinic acid + NAD + Water => Xanthylic acid + NADH; catalysed by Inosine-5'-monophosphate dehydrogenase 1 (IMPDH1)
27. Adenosine triphosphate + Xanthylic acid + Ammonia => Adenosine monophosphate + Pyrophosphate + Guanosine monophosphate; catalysed by GMP synthase [glutamine-hydrolyzing] (GMPS)
28. Xanthylic acid + Pyrophosphate <=> Xanthine + Phosphoribosyl pyrophosphate; catalysed by Hypoxanthine-guanine phosphoribosyltransferase (HPRT1)
29. Xanthylic acid + Water => Xanthosine + Phosphate; catalysed by Cytosolic purine 5'-nucleotidase (NT5C2)
30. Xanthosine + Phosphate <=> Xanthine + Ribose 1-phosphate; catalysed by Purine nucleoside phosphorylase (PNP)
31. Adenosine diphosphate + Water <=> Adenosine monophosphate + Phosphoric acid; catalysed by Ectonucleoside triphosphate diphosphohydrolase 5 (ENTPD5)
32. cAMP + Water => Adenosine monophosphate; catalysed by cAMP-specific 3',5'-cyclic phosphodiesterase 4D (PDE4D)
33. Adenosine triphosphate + Water => Adenosine diphosphate + Phosphoric acid; catalysed by ATPase family AAA domain-containing protein 1 (ATAD1)
34. Adenosine triphosphate + 5-Phosphoribosylamine + Glycine => Adenosine diphosphate + Phosphate + Glycineamideribotide; catalysed by Trifunctional purine biosynthetic protein adenosine-3 (GART)
35. 10-Formyltetrahydrofolate + Glycineamideribotide => Tetrahydrofolic acid + 5'-Phosphoribosyl-N-formylglycinamide; catalysed by Trifunctional purine biosynthetic protein adenosine-3 (GART)
36. Deoxyadenosine monophosphate + Water <=> Deoxyadenosine + Phosphoric acid; catalysed by Cytosolic purine 5'-nucleotidase (NT5C2)
37. Deoxyadenosine + Water <=> Deoxyinosine + Ammonia; catalysed by Adenosine deaminase (ADA)
38. Deoxyinosine + Phosphate <=> Hypoxanthine + Deoxyribose 1-phosphate; catalysed by Purine nucleoside phosphorylase (PNP), purine nucleoside phosphorylase
39. Deoxyadenosine + Phosphate <=> Adenine + Deoxyribose 1-phosphate; catalysed by Purine nucleoside phosphorylase (PNP), purine nucleoside phosphorylase
40. Adenosine triphosphate + Deoxyadenosine monophosphate <=> Adenosine diphosphate + dADP; catalysed by Adenylate kinase isoenzyme 1 (AK1)
41. Adenosine triphosphate + dADP <=> Adenosine diphosphate + Deoxyadenosine triphosphate; catalysed by Nucleoside diphosphate kinase 6 (NME6)
42. dADP + Phosphate => Deoxyadenosine triphosphate + Water; catalysed by Ectonucleoside triphosphate diphosphohydrolase 5 (ENTPD5)
43. Diguanosine tetraphosphate + Water => Guanosine triphosphate + Guanosine monophosphate; catalysed by Bis(5'-nucleosyl)-tetraphosphatase [asymmetrical] (NUDT2)
44. Guanosine triphosphate => Guanosine 2',3'-cyclic phosphate  + Pyrophosphate; catalysed by Guanylate cyclase (GUCY1A2, GUCY1B1)
45. Guanosine 2',3'-cyclic phosphate  + Water => Guanosine monophosphate; catalysed by cAMP and cAMP-inhibited cGMP 3',5'-cyclic phosphodiesterase 10A (PDE10A)
46. Guanosine diphosphate + Water => Guanosine monophosphate + Phosphate; catalysed by Ectonucleoside triphosphate diphosphohydrolase 5 (ENTPD5)
47. Guanosine triphosphate + Water => Guanosine monophosphate + Pyrophosphate; catalysed by Inosine triphosphate pyrophosphatase (ITPA)
48. Adenosine monophosphate + Pyrophosphate <=> Adenine + Phosphoribosyl pyrophosphate; catalysed by Adenine phosphoribosyltransferase (APRT), adenine phosphoribosyltransferase
49. Adenosine + Phosphate <=> Adenine + Ribose 1-phosphate; catalysed by Purine nucleoside phosphorylase (PNP), purine nucleoside phosphorylase
50. Adenosine triphosphate + 5'-Phosphoribosyl-N-formylglycinamide + L-Glutamine + Water => Adenosine diphosphate + Phosphoric acid + Phosphoribosylformylglycineamidine + L-Glutamic acid; catalysed by Phosphoribosylformylglycinamidine synthase (PFAS)
51. Adenosine triphosphate + Phosphoribosylformylglycineamidine => Adenosine diphosphate + Phosphate + 5-Aminoimidazole ribonucleotide; catalysed by Trifunctional purine biosynthetic protein adenosine-3 (GART)
52. 5-Phosphoribosylamine + Pyrophosphate + L-Glutamic acid <=> L-Glutamine + Phosphoribosyl pyrophosphate + Water; catalysed by Amidophosphoribosyltransferase (PPAT), amidophosphoribosyl transferase
53. Adenosine triphosphate + Xanthylic acid + Water + L-Glutamine => Adenosine monophosphate + Pyrophosphate + L-Glutamic acid + Guanosine monophosphate; catalysed by GMP synthase [glutamine-hydrolyzing] (GMPS)
54. 2'-Deoxyguanosine 5'-monophosphate + Water <=> Deoxyguanosine + Phosphate; catalysed by Cytosolic purine 5'-nucleotidase (NT5C2)
55. Adenosine triphosphate + Deoxyguanosine <=> Adenosine diphosphate + 2'-Deoxyguanosine 5'-monophosphate; catalysed by Deoxyguanosine kinase (DGUOK)
56. Adenosine triphosphate + 2'-Deoxyguanosine 5'-monophosphate <=> Adenosine diphosphate + dGDP; catalysed by Guanylate kinase (GUK1), guanylate kinase
57. Adenosine triphosphate + dGDP => Adenosine diphosphate + dGTP; catalysed by Nucleoside diphosphate kinase 6 (NME6)
58. Deoxyguanosine + Phosphate <=> Guanine + Deoxyribose 1-phosphate; catalysed by Purine nucleoside phosphorylase (PNP), purine nucleoside phosphorylase
59. Adenosine triphosphate + IDP <=> Adenosine diphosphate + Inosine triphosphate; catalysed by Nucleoside diphosphate kinase 6 (NME6)
60. Inosine triphosphate + Water => Inosinic acid + Pyrophosphate; catalysed by Inosine triphosphate pyrophosphatase (ITPA)
61. Inosine triphosphate + Water => IDP + Phosphate; catalysed by Ectonucleoside triphosphate diphosphohydrolase 8 (ENTPD8)
62. IDP + Water => Inosinic acid + Phosphate; catalysed by Ectonucleoside triphosphate diphosphohydrolase 8 (ENTPD8)

Proteins:
Bis(5'-nucleosyl)-tetraphosphatase [asymmetrical] (NUDT2, P50583); Nucleoside diphosphate kinase 6 (NME6, O75414); Ectonucleoside triphosphate diphosphohydrolase 5 (ENTPD5, O75356); Ectonucleoside triphosphate diphosphohydrolase 8 (ENTPD8, Q5MY95); Guanylate kinase (GUK1, Q16774); Cytosolic purine 5'-nucleotidase (NT5C2, P49902); Adenine phosphoribosyltransferase (APRT, P07741); Purine nucleoside phosphorylase (PNP, P00491); Hypoxanthine-guanine phosphoribosyltransferase (HPRT1, P00492); Guanine deaminase (GDA, Q9Y2T3); ADP-sugar pyrophosphatase (NUDT5, Q9UKK9); Ribose-phosphate pyrophosphokinase 3 (PRPS1L1, P21108); Amidophosphoribosyltransferase (PPAT, Q06203); Trifunctional purine biosynthetic protein adenosine-3 (GART, P22102); Phosphoribosylformylglycinamidine synthase (PFAS, O15067); Multifunctional protein ADE2 (PAICS, P22234); Adenylosuccinate lyase (ADSL, P30566); Bifunctional purine biosynthesis protein PURH (ATIC, P31939); Inosine triphosphate pyrophosphatase (ITPA, Q9BY32); GMP synthase [glutamine-hydrolyzing] (GMPS, P49915); Inosine-5'-monophosphate dehydrogenase 1 (IMPDH1, P20839); GMP reductase 1 (GMPR, P36959); Xanthine dehydrogenase/oxidase (XDH, P47989); Adenylosuccinate synthetase isozyme 2 (ADSS2, P30520); AMP deaminase 1 (AMPD1, P23109); Adenosine deaminase (ADA, P00813); Adenylate kinase isoenzyme 1 (AK1, P00568); ATPase family AAA domain-containing protein 1 (ATAD1, Q8NBU5); cAMP-specific 3',5'-cyclic phosphodiesterase 4D (PDE4D, Q08499); cAMP and cAMP-inhibited cGMP 3',5'-cyclic phosphodiesterase 10A (PDE10A, Q9Y233); Thioredoxin (TXN, P10599); Ribonucleoside-diphosphate reductase large subunit (RRM1, P23921); Ribonucleoside-diphosphate reductase subunit M2 (RRM2, P31350)

Compounds and other labels in the diagram:
10-Formyltetrahydrofolate; 2'-Deoxyguanosine 5'-monophosphate; 5'-Phosphoribosyl-N-formylglycinamide; 5-amino-1-(5-phospho-D-ribosyl)imidazole-4-carboxylate; 5-Aminoimidazole-4-carboxamide; 5-Aminoimidazole ribonucleotide; 5-Phosphoribosylamine; Adenine; Adenosine; Adenosine diphosphate; Adenosine diphosphate ribose; Adenosine monophosphate; Adenosine triphosphate; Adenylsuccinic acid; AICAR; amidophosphoribosyltransferase; Ammonia; Calcium; Carbon dioxide; D-Ribose 5-phosphate; Deoxyadenosine; Deoxyadenosine monophosphate; Deoxyadenosine triphosphate; Deoxyguanosine; Deoxyinosine; Deoxyribose 1-phosphate; Diguanosine tetraphosphate; diphosphate; Disulfide ; FAD; Fumaric acid; Glycine; Glycineamideribotide; Guanine; Guanosine; Guanosine 2',3'-cyclic phosphate ; Guanosine diphosphate; Guanosine diphosphate adenosine; Guanosine monophosphate; Guanosine triphosphate; Hypoxanthine; Inosine; Inosine triphosphate; Inosinic acid; L-Aspartic acid; L-Glutamic acid; L-Glutamine; Liver; Magnesium; NAD; NADH; NADP; NADPH; Phosphate; Phosphoribosyl formamidocarboxamide; Phosphoribosylformylglycineamidine; Phosphoribosyl pyrophosphate; Phosphoric acid; Potassium; Pyrophosphate; Ribose 1-phosphate; SAICAR; Tetrahydrofolic acid; Thioredoxin; Uric acid; Water; Xanthine; Xanthosine; Xanthylic acid; Zinc (II) ion

References:
PMID 23385875, PMID 30441833, PMID 22531138, PMID 7487923, PMID 15164053, PMID 15489334, PMID 10453732